# Terpenoid backbone biosynthesis - Scophthalmus maximus (turbot)
KEGG pathway smau00900
Organism: Scophthalmus maximus (turbot) (Eukaryotes > Animals > Fishes > other Teleostei)
Projected from a reference pathway through KEGG orthologs, so not all of it need apply to this organism.
Class: Metabolism > Metabolism of terpenoids and polyketides

C5 isoprenoid biosynthesis, mevalonate pathway (module M00095, complete in this genome):
Step 1: Acetyl-CoA <=> Acetoacetyl-CoA. 2 Acetyl-CoA <=> CoA + Acetoacetyl-CoA (R00238, EC 2.3.1.9). Catalysed by acetyl-CoA C-acetyltransferase: acat2 (118290119), 118300893, 124849333.
Step 2: Acetoacetyl-CoA + Acetyl-CoA => (S)-3-Hydroxy-3-methylglutaryl-CoA. (S)-3-Hydroxy-3-methylglutaryl-CoA + CoA <=> Acetyl-CoA + H2O + Acetoacetyl-CoA (R01978, EC 2.3.3.10). Catalysed by hydroxymethylglutaryl-CoA synthase: hmgcs1 (118285129).
Step 3: (S)-3-Hydroxy-3-methylglutaryl-CoA => (R)-Mevalonate. (R)-Mevalonate + CoA + 2 NADP+ <=> (S)-3-Hydroxy-3-methylglutaryl-CoA + 2 NADPH + 2 H+ (R02082, EC 1.1.1.34). Catalysed by hydroxymethylglutaryl-CoA reductase (NADPH): 118300401, hmgcra (118314132).
Step 4: (R)-Mevalonate => (R)-5-Phosphomevalonate. ATP + (R)-Mevalonate <=> ADP + (R)-5-Phosphomevalonate (R02245, EC 2.7.1.36). Catalysed by mevalonate kinase: mvk (118313602).
Step 5: (R)-5-Phosphomevalonate => (R)-5-Diphosphomevalonate. ATP + (R)-5-Phosphomevalonate <=> ADP + (R)-5-Diphosphomevalonate (R03245, EC 2.7.4.2). Catalysed by phosphomevalonate kinase: pmvk (118284562).
Step 6: (R)-5-Diphosphomevalonate => Isopentenyl diphosphate. ATP + (R)-5-Diphosphomevalonate <=> ADP + Orthophosphate + Isopentenyl diphosphate + CO2 (R01121, EC 4.1.1.33). Catalysed by diphosphomevalonate decarboxylase: mvda (118302783).
Step 7: Isopentenyl diphosphate <=> Dimethylallyl diphosphate (R01123, EC 5.3.3.2). Catalysed by isopentenyl-diphosphate Delta-isomerase: idi1 (118291321).

C10-C20 isoprenoid biosynthesis, non-plant eukaryotes (module M00367, complete in this genome):
Step 1: Dimethylallyl diphosphate + Isopentenyl diphosphate => Geranyl diphosphate. Dimethylallyl diphosphate + Isopentenyl diphosphate <=> Diphosphate + Geranyl diphosphate (R01658, EC 2.5.1.1). Catalysed by farnesyl diphosphate synthase: fdps (118313092); geranylgeranyl diphosphate synthase, type III: ggps1 (118283301).
Step 2: Geranyl diphosphate + Isopentenyl diphosphate => trans,trans-Farnesyl diphosphate. Geranyl diphosphate + Isopentenyl diphosphate <=> Diphosphate + trans,trans-Farnesyl diphosphate (R02003, EC 2.5.1.10). Catalysed by farnesyl diphosphate synthase: fdps; geranylgeranyl diphosphate synthase, type III: ggps1.
Step 3: trans,trans-Farnesyl diphosphate + Isopentenyl diphosphate => Geranylgeranyl diphosphate. trans,trans-Farnesyl diphosphate + Isopentenyl diphosphate <=> Diphosphate + Geranylgeranyl diphosphate (R02061, EC 2.5.1.29). Catalysed by geranylgeranyl diphosphate synthase, type III: ggps1.

Further reactions:
trans,trans-Farnesyl diphosphate => ditrans,polycis-Polyprenyl diphosphate. trans,trans-Farnesyl diphosphate + n Isopentenyl diphosphate <=> ditrans,polycis-Polyprenyl diphosphate + n Diphosphate (R05556, EC 2.5.1.87). Catalysed by ditrans,polycis-polyprenyl diphosphate synthase: dhdds (118307178); dehydrodolichyl diphosphate syntase complex subunit NUS1: nus1 (118283696).
trans,trans-Farnesyl diphosphate => all-trans-Decaprenyl diphosphate. trans,trans-Farnesyl diphosphate + 7 Isopentenyl diphosphate <=> all-trans-Decaprenyl diphosphate + 7 Diphosphate (R09249, EC 2.5.1.91). Catalysed by decaprenyl-diphosphate synthase subunit 1: pdss1 (118290913); decaprenyl-diphosphate synthase subunit 2: pdss2 (118286529).
trans,trans-Farnesyl diphosphate => S-Farnesyl protein. trans,trans-Farnesyl diphosphate + Protein-cysteine <=> S-Farnesyl protein + Diphosphate (R09844, EC 2.5.1.58). Catalysed by protein farnesyltransferase subunit beta: fntb (118289777); protein farnesyltransferase/geranylgeranyltransferase type-1 subunit alpha: fnta (118319115).
S-Farnesyl protein => Protein C-terminal S-farnesyl-L-cysteine. S-Farnesyl protein + H2O <=> Protein C-terminal S-farnesyl-L-cysteine + Peptide (R09845, EC 3.4.24.84). Catalysed by STE24 endopeptidase: zmpste24 (118286243); intramembrane prenyl-peptidase: 118301286, rce1a (118307241).
Protein C-terminal S-farnesyl-L-cysteine => Protein C-terminal S-farnesyl-L-cysteine methyl ester. S-Adenosyl-L-methionine + Protein C-terminal S-farnesyl-L-cysteine <=> S-Adenosyl-L-homocysteine + Protein C-terminal S-farnesyl-L-cysteine methyl ester (R04496, EC 2.1.1.100). Catalysed by protein-S-isoprenylcysteine O-methyltransferase: icmt (118316256).
Farnesylcysteine => 2-trans,6-trans-Farnesal. Farnesylcysteine + Oxygen + H2O <=> 2-trans,6-trans-Farnesal + L-Cysteine + Hydrogen peroxide (R09562, EC 1.8.3.5, 1.8.3.6). Catalysed by prenylcysteine oxidase / farnesylcysteine lyase: pcyox1 (118284517).

Modules complete in this genome:
C10-C20 isoprenoid biosynthesis, non-plant eukaryotes (M00367)
C5 isoprenoid biosynthesis, mevalonate pathway (M00095)
